Transport, Inner Membrane in Traorella massiliensis Marseille P3110
Subsystem of EMBL GEMs Traorella massiliensis Marseille P3110, a genome-scale metabolic model of Traorella massiliensis Marseille P3110. It holds 61 reactions and 25 genes.
The model file names no subsystems; reactions are grouped by the subsystem or pathway that their identifiers have in BiGG, VMH, KEGG or MetaCyc, so a group may be only a fragment of its pathway.

1. 1,2 diacylglycerol transport via flipping (periplasm to cytoplasm, n-C12:0)
   1,2-Diacyl-sn-glycerol (didodecanoyl, n-C12:0) [periplasm] → 1,2-Diacyl-sn-glycerol (didodecanoyl, n-C12:0) [cytosol]

2. 1,2 diacylglycerol transport via flipping (periplasm to cytoplasm, n-C14:0)
   1,2-Diacyl-sn-glycerol (ditetradecanoyl, n-C14:0) [periplasm] → 1,2-Diacyl-sn-glycerol (ditetradecanoyl, n-C14:0) [cytosol]

3. 1,2 diacylglycerol transport via flipping (periplasm to cytoplasm, n-C16:0)
   1,2-Diacyl-sn-glycerol (dihexadecanoyl, n-C16:0) [periplasm] → 1,2-Diacyl-sn-glycerol (dihexadecanoyl, n-C16:0) [cytosol]

4. 1,2 diacylglycerol transport via flipping (periplasm to cytoplasm, n-C18:0)
   1,2-Diacyl-sn-glycerol (dioctadecanoyl, n-C18:0) [periplasm] → 1,2-Diacyl-sn-glycerol (dioctadecanoyl, n-C18:0) [cytosol]

5. 1,2 diacylglycerol transport via flipping (periplasm to cytoplasm, n-C18:1)
   1,2-Diacyl-sn-glycerol (dioctadec-11-enoyl, n-C18:1) [periplasm] → 1,2-Diacyl-sn-glycerol (dioctadec-11-enoyl, n-C18:1) [cytosol]

6. 2-Acyl-sn-glycero-3-phosphoethanolamine (n-C12:0) transporter via facilitated diffusion (periplasm)
   2-Acyl-sn-glycero-3-phosphoethanolamine (n-C12:0) [periplasm] → 2-Acyl-sn-glycero-3-phosphoethanolamine (n-C12:0) [cytosol]

7. 2-Acyl-sn-glycero-3-phosphoethanolamine (n-C14:0) transporter via facilitated diffusion (periplasm)
   2-Acyl-sn-glycero-3-phosphoethanolamine (n-C14:0) [periplasm] → 2-Acyl-sn-glycero-3-phosphoethanolamine (n-C14:0) [cytosol]

8. 2-Acyl-sn-glycero-3-phosphoethanolamine (n-C14:1) transporter via facilitated diffusion (periplasm)
   2-Acyl-sn-glycero-3-phosphoethanolamine (n-C14:1) [periplasm] → 2-Acyl-sn-glycero-3-phosphoethanolamine (n-C14:1) [cytosol]

9. 2-Acyl-sn-glycero-3-phosphoethanolamine (n-C16:0) transporter via facilitated diffusion (periplasm)
   2-Acyl-sn-glycero-3-phosphoethanolamine (n-C16:0) [periplasm] → 2-Acyl-sn-glycero-3-phosphoethanolamine (n-C16:0) [cytosol]

10. 2-Acyl-sn-glycero-3-phosphoethanolamine (n-C16:1) transporter via facilitated diffusion (periplasm)
   2-Acyl-sn-glycero-3-phosphoethanolamine (n-C16:1) [periplasm] → 2-Acyl-sn-glycero-3-phosphoethanolamine (n-C16:1) [cytosol]

11. 2-Acyl-sn-glycero-3-phosphoethanolamine (n-C18:0) transporter via facilitated diffusion (periplasm)
   2-Acyl-sn-glycero-3-phosphoethanolamine (n-C18:0) [periplasm] → 2-Acyl-sn-glycero-3-phosphoethanolamine (n-C18:0) [cytosol]

12. 2-Acyl-sn-glycero-3-phosphoethanolamine (n-C18:1) transporter via facilitated diffusion (periplasm)
   2-Acyl-sn-glycero-3-phosphoethanolamine (n-C18:1) [periplasm] → 2-Acyl-sn-glycero-3-phosphoethanolamine (n-C18:1) [cytosol]

13. 2-Acyl-sn-glycero-3-phosphoglycerol (n-C12:0) transporter via facilitated diffusion (periplasm)
   2-Acyl-sn-glycero-3-phosphoglycerol (n-C12:0) [periplasm] → 2-Acyl-sn-glycero-3-phosphoglycerol (n-C12:0) [cytosol]

14. 2-Acyl-sn-glycero-3-phosphoglycerol (n-C14:0) transporter via facilitated diffusion (periplasm)
   2-Acyl-sn-glycero-3-phosphoglycerol (n-C14:0) [periplasm] → 2-Acyl-sn-glycero-3-phosphoglycerol (n-C14:0) [cytosol]

15. 2-Acyl-sn-glycero-3-phosphoglycerol (n-C16:0) transporter via facilitated diffusion (periplasm)
   2-Acyl-sn-glycero-3-phosphoglycerol (n-C16:0) [periplasm] → 2-Acyl-sn-glycero-3-phosphoglycerol (n-C16:0) [cytosol]

16. 2-Acyl-sn-glycero-3-phosphoglycerol (n-C18:0) transporter via facilitated diffusion (periplasm)
   2-Acyl-sn-glycero-3-phosphoglycerol (n-C18:0) [periplasm] → 2-Acyl-sn-glycero-3-phosphoglycerol (n-C18:0) [cytosol]

17. 2-Acyl-sn-glycero-3-phosphoglycerol (n-C18:1) transporter via facilitated diffusion (periplasm)
   2-Acyl-sn-glycero-3-phosphoglycerol (n-C18:1) [periplasm] → 2-Acyl-sn-glycero-3-phosphoglycerol (n-C18:1) [cytosol]

18. N-acetylmuramate transport via PEP:Pyr PTS (periplasm)
   Phosphoenolpyruvate [cytosol] + N-Acetylmuramate [periplasm] → N-acetylmuramate 6-phosphate [cytosol] + Pyruvate [cytosol]

19. Adenine transport via proton symport (reversible) (periplasm)
   Adenine [periplasm] + H+ [periplasm] ⇌ Adenine [cytosol] + H+ [cytosol]
   Genes: WP_071442655.1

20. Adenosine transport in via proton symport (periplasm)
   Adenosine [periplasm] + H+ [periplasm] ⇌ Adenosine [cytosol] + H+ [cytosol]

21. D-alanyl-D-alanine (DalaDala) transport via ABC system (periplasm)
   ATP [cytosol] + H2O [cytosol] + D-Alanyl-D-alanine [periplasm] → ADP [cytosol] + D-Alanyl-D-alanine [cytosol] + H+ [cytosol] + Phosphate [cytosol]
   Genes: WP_071442200.1 and WP_071442201.1 and WP_071442202.1 and WP_071442203.1 and WP_071442205.1

22. L-arginine transport via ABC system (periplasm), EC 3.6.3.21
   ATP [cytosol] + H2O [cytosol] + L-Arginine [periplasm] → ADP [cytosol] + L-Arginine [cytosol] + H+ [cytosol] + Phosphate [cytosol]
   Genes: WP_071440648.1 and WP_071440649.1

23. L-asparagine reversible transport via proton symport (periplasm)
   L-Asparagine [periplasm] + H+ [periplasm] ⇌ L-Asparagine [cytosol] + H+ [cytosol]

24. L-aspartate transport via ABC system (periplasm), EC 3.6.3.21
   ATP [cytosol] + H2O [cytosol] + L-Aspartate [periplasm] → ADP [cytosol] + L-Aspartate [cytosol] + H+ [cytosol] + Phosphate [cytosol]

25. Cellobiose transport via PEPPyr PTS
   Phosphoenolpyruvate [cytosol] + Cellobiose [extracellular space] → Pyruvate [cytosol] + 6pgg c [cytosol]
   Genes: (WP_071440574.1 and WP_071440863.1 and WP_071441233.1) or (WP_071440574.1 and WP_071440863.1 and WP_071440864.1 and WP_071441233.1 and WP_071441776.1)

26. L-Cysteinylglycine (Cys-Gly) transport via ABC system (periplasm)
   ATP [cytosol] + H2O [cytosol] + Cys-Gly [periplasm] → ADP [cytosol] + Cys-Gly [cytosol] + H+ [cytosol] + Phosphate [cytosol]
   Genes: WP_071442200.1 and WP_071442201.1 and WP_071442202.1 and WP_071442203.1 and WP_071442205.1

27. Enterochelin transport2 via ABC system periplasm
   ATP [cytosol] + Enterochelin [cytosol] + H2O [cytosol] → ADP [cytosol] + H+ [cytosol] + Phosphate [cytosol] + Enterochelin [periplasm]
   Genes: WP_071441281.1 or WP_071441364.1

28. Sn-glycerol-3-phosphoethanolamine transport via ABC system (periplasm)
   ATP [cytosol] + H2O [cytosol] + Sn-Glycero-3-phosphoethanolamine [periplasm] → ADP [cytosol] + Sn-Glycero-3-phosphoethanolamine [cytosol] + H+ [cytosol] + Phosphate [cytosol]

29. D-galactose transport via ABC system (periplasm), EC 3.6.3.17
   ATP [cytosol] + H2O [cytosol] + D-Galactose [periplasm] → ADP [cytosol] + D-Galactose [cytosol] + H+ [cytosol] + Phosphate [cytosol]
   Genes: WP_071442352.1 and WP_071442353.1 and WP_071442354.1

30. D-glucose transport via ABC system (periplasm), EC 3.6.3.17
   ATP [cytosol] + H2O [cytosol] + D-Glucose [periplasm] → ADP [cytosol] + D-Glucose [cytosol] + H+ [cytosol] + Phosphate [cytosol]
   Genes: WP_071442352.1 and WP_071442353.1 and WP_071442354.1

31. L-glutamine transport via ABC system (periplasm), EC 3.6.3.21
   ATP [cytosol] + H2O [cytosol] + L-Glutamine [periplasm] → ADP [cytosol] + L-Glutamine [cytosol] + H+ [cytosol] + Phosphate [cytosol]
   Genes: WP_071440648.1 and WP_071440649.1

32. L-glutamate transport via proton symport, reversible (periplasm)
   L-Glutamate [periplasm] + H+ [periplasm] ⇌ L-Glutamate [cytosol] + H+ [cytosol]

33. H2O transport via diffusion (periplasm)
   H2O [periplasm] ⇌ H2O [cytosol]
   Genes: none (spontaneous)

34. L-histidine transport via ABC system (periplasm), EC 3.6.3.21
   ATP [cytosol] + H2O [cytosol] + L-Histidine [periplasm] → ADP [cytosol] + H+ [cytosol] + L-Histidine [cytosol] + Phosphate [cytosol]
   Genes: WP_071440648.1 and WP_071440649.1

35. Phosphatidate transport via ABC system (n-C12:0, periplasm)
   ATP [cytosol] + H2O [cytosol] + 1,2-didodecanoyl-sn-glycerol 3-phosphate [cytosol] → ADP [cytosol] + H+ [cytosol] + Phosphate [cytosol] + 1,2-didodecanoyl-sn-glycerol 3-phosphate [periplasm]
   Genes: WP_071442491.1 or WP_083383160.1

36. Phosphatidate transport via ABC system (n-C14:0, periplasm)
   ATP [cytosol] + H2O [cytosol] + 1,2-ditetradecanoyl-sn-glycerol 3-phosphate [cytosol] → ADP [cytosol] + H+ [cytosol] + Phosphate [cytosol] + 1,2-ditetradecanoyl-sn-glycerol 3-phosphate [periplasm]
   Genes: WP_071442491.1 or WP_083383160.1

37. Phosphatidate transport via ABC system (n-C16:0, periplasm)
   ATP [cytosol] + H2O [cytosol] + 1,2-dihexadecanoyl-sn-glycerol 3-phosphate [cytosol] → ADP [cytosol] + H+ [cytosol] + Phosphate [cytosol] + 1,2-dihexadecanoyl-sn-glycerol 3-phosphate [periplasm]
   Genes: WP_071442491.1 or WP_083383160.1

38. Phosphatidate transport via ABC system (n-C18:0, periplasm)
   ATP [cytosol] + H2O [cytosol] + 1,2-dioctadecanoyl-sn-glycerol 3-phosphate [cytosol] → ADP [cytosol] + H+ [cytosol] + Phosphate [cytosol] + 1,2-dioctadecanoyl-sn-glycerol 3-phosphate [periplasm]
   Genes: WP_071442491.1 or WP_083383160.1

39. Phosphatidate transport via ABC system (n-C18:1, periplasm)
   ATP [cytosol] + H2O [cytosol] + 1,2-dioctadec-11-enoyl-sn-glycerol 3-phosphate [cytosol] → ADP [cytosol] + H+ [cytosol] + Phosphate [cytosol] + 1,2-dioctadec-11-enoyl-sn-glycerol 3-phosphate [periplasm]
   Genes: WP_071442491.1 or WP_083383160.1

40. Phosphatidylethanolamine transport via ABC system (n-C12:0, periplasm)
   ATP [cytosol] + H2O [cytosol] + Phosphatidylethanolamine (didodecanoyl, n-C12:0) [cytosol] → ADP [cytosol] + H+ [cytosol] + Phosphate [cytosol] + Phosphatidylethanolamine (didodecanoyl, n-C12:0) [periplasm]
   Genes: WP_071441662.1 or WP_071442491.1 or WP_083383160.1

41. Phosphatidylethanolamine transport via ABC system (n-C14:0, periplasm)
   ATP [cytosol] + H2O [cytosol] + Phosphatidylethanolamine (ditetradecanoyl, n-C14:0) [cytosol] → ADP [cytosol] + H+ [cytosol] + Phosphate [cytosol] + Phosphatidylethanolamine (ditetradecanoyl, n-C14:0) [periplasm]
   Genes: WP_071442491.1 or WP_083383160.1

42. Phosphatidylethanolamine transport via ABC system (n-C14:1, periplasm)
   ATP [cytosol] + H2O [cytosol] + Phosphatidylethanolamine (ditetradec-7-enoyl, n-C14:1) [cytosol] → ADP [cytosol] + H+ [cytosol] + Phosphate [cytosol] + Phosphatidylethanolamine (ditetradec-7-enoyl, n-C14:1) [periplasm]
   Genes: WP_071442491.1 or WP_083383160.1

43. Phosphatidylethanolamine transport via ABC system (n-C16:0, periplasm)
   ATP [cytosol] + H2O [cytosol] + Phosphatidylethanolamine (dihexadecanoyl, n-C16:0) [cytosol] → ADP [cytosol] + H+ [cytosol] + Phosphate [cytosol] + Phosphatidylethanolamine (dihexadecanoyl, n-C16:0) [periplasm]
   Genes: WP_071441662.1 or WP_071442491.1 or WP_083383160.1

44. Phosphatidylethanolamine transport via ABC system (n-C16:1, periplasm)
   ATP [cytosol] + H2O [cytosol] + Phosphatidylethanolamine (dihexadec-9enoyl, n-C16:1) [cytosol] → ADP [cytosol] + H+ [cytosol] + Phosphate [cytosol] + Phosphatidylethanolamine (dihexadec-9enoyl, n-C16:1) [periplasm]
   Genes: WP_071441662.1 or WP_071442491.1 or WP_083383160.1

45. Phosphatidylethanolamine transport via ABC system (n-C18:0, periplasm)
   ATP [cytosol] + H2O [cytosol] + Phosphatidylethanolamine (dioctadecanoyl, n-C18:0) [cytosol] → ADP [cytosol] + H+ [cytosol] + Phosphate [cytosol] + Phosphatidylethanolamine (dioctadecanoyl, n-C18:0) [periplasm]
   Genes: WP_071441662.1 or WP_071442491.1 or WP_083383160.1

46. Phosphatidylethanolamine transport via ABC system (n-C18:1, periplasm)
   ATP [cytosol] + H2O [cytosol] + Phosphatidylethanolamine (dioctadec-11-enoyl, n-C18:1) [cytosol] → ADP [cytosol] + H+ [cytosol] + Phosphate [cytosol] + Phosphatidylethanolamine (dioctadec-11-enoyl, n-C18:1) [periplasm]
   Genes: WP_071441662.1 or WP_071442491.1 or WP_083383160.1

47. Phosphatidylglycerol transport via ABC system (n-C12:0, periplasm)
   ATP [cytosol] + H2O [cytosol] + Phosphatidylglycerol (didodecanoyl, n-C12:0) [cytosol] → ADP [cytosol] + H+ [cytosol] + Phosphate [cytosol] + Phosphatidylglycerol (didodecanoyl, n-C12:0) [periplasm]
   Genes: WP_071442491.1 or WP_083383160.1

48. Phosphatidylglycerol transport via ABC system (n-C14:0, periplasm)
   ATP [cytosol] + H2O [cytosol] + Phosphatidylglycerol (ditetradecanoyl, n-C14:0) [cytosol] → ADP [cytosol] + H+ [cytosol] + Phosphate [cytosol] + Phosphatidylglycerol (ditetradecanoyl, n-C14:0) [periplasm]
   Genes: WP_071442491.1 or WP_083383160.1

49. Phosphatidylglycerol transport via ABC system (n-C16:0, periplasm)
   ATP [cytosol] + H2O [cytosol] + Phosphatidylglycerol (dihexadecanoyl, n-C16:0) [cytosol] → ADP [cytosol] + H+ [cytosol] + Phosphate [cytosol] + Phosphatidylglycerol (dihexadecanoyl, n-C16:0) [periplasm]
   Genes: WP_071442491.1 or WP_083383160.1

50. Phosphatidylglycerol transport via ABC system (n-C18:0, periplasm)
   ATP [cytosol] + H2O [cytosol] + Phosphatidylglycerol (dioctadecanoyl, n-C18:0) [cytosol] → ADP [cytosol] + H+ [cytosol] + Phosphate [cytosol] + Phosphatidylglycerol (dioctadecanoyl, n-C18:0) [periplasm]
   Genes: WP_071442491.1 or WP_083383160.1

51. Phosphatidylglycerol transport via ABC system (n-C18:1, periplasm)
   ATP [cytosol] + H2O [cytosol] + Phosphatidylglycerol (dioctadec-11-enoyl, n-C18:1) [cytosol] → ADP [cytosol] + H+ [cytosol] + Phosphate [cytosol] + Phosphatidylglycerol (dioctadec-11-enoyl, n-C18:1) [periplasm]
   Genes: WP_071442491.1 or WP_083383160.1

52. Propanal transport via channel (periplasm)
   Propanal [cytosol] ⇌ Propanal [periplasm]

53. Putrescine transport via ABC system (periplasm), EC 3.6.3.31
   ATP [cytosol] + H2O [cytosol] + Putrescine [periplasm] → ADP [cytosol] + H+ [cytosol] + Phosphate [cytosol] + Putrescine [cytosol]
   Genes: WP_071442681.1

54. D-ribose transport via ABC system (periplasm), EC 3.6.3.17
   ATP [cytosol] + H2O [cytosol] + D-Ribose [periplasm] → ADP [cytosol] + H+ [cytosol] + Phosphate [cytosol] + D-Ribose [cytosol]
   Genes: WP_071440584.1

55. Salmochelin S4 transport via ABC system periplasm
   ATP [cytosol] + H2O [cytosol] + Salmochelin-S4 [cytosol] → ADP [cytosol] + H+ [cytosol] + Phosphate [cytosol] + Salmochelin-S4 [periplasm]
   Genes: WP_071441281.1 or WP_071441364.1

56. Arsenate reversible transport via symport (periplasm)
   H+ [periplasm] + Arsenate [periplasm] ⇌ Arsenate [cytosol] + H+ [cytosol]
   Genes: WP_071441004.1

57. Arsenate transporter via sodium antiport (periplasm)
   Arsenate [cytosol] + Sodium [periplasm] → Sodium [cytosol] + Arsenate [periplasm]

58. D-arabinose transport via ABC system (periplasm)
   ATP [cytosol] + H2O [cytosol] + D Arabinose [periplasm] → ADP [cytosol] + H+ [cytosol] + Phosphate [cytosol] + D Arabinose [cytosol]

59. D-arabinose transport via proton antiport (periplasm)
   H+ [periplasm] + D Arabinose [cytosol] → H+ [cytosol] + D Arabinose [periplasm]
   Genes: WP_071442826.1

60. Glutathione export via ABC system (cytoplasm to periplasm)
   ATP [cytosol] + Reduced glutathione [cytosol] + H2O [cytosol] → ADP [cytosol] + H+ [cytosol] + Phosphate [cytosol] + Reduced glutathione [periplasm]
   Genes: WP_083383160.1

61. Reduced glutathione via ABC system (periplasm)
   ATP [cytosol] + H2O [cytosol] + Reduced glutathione [periplasm] → ADP [cytosol] + Reduced glutathione [cytosol] + H+ [cytosol] + Phosphate [cytosol]